Valine, leucine and isoleucine degradation - Histophilus somni 2336
KEGG pathway hsm00280
Organism: Histophilus somni 2336 (Prokaryotes > Bacteria > other Gammaproteobacteria > Histophilus)
Projected from a reference pathway through KEGG orthologs, so not all of it need apply to this organism.
Class: Metabolism > Amino acid metabolism

[Reactions]
- L-Leucine <=> 4-Methyl-2-oxopentanoate. L-Leucine + 2-Oxoglutarate <=> 4-Methyl-2-oxopentanoate + L-Glutamate (R01090, EC 2.6.1.42). Catalysed by branched-chain amino acid aminotransferase: HSM_1777.
- Enzyme N6-(dihydrolipoyl)lysine => Enzyme N6-(lipoyl)lysine. Enzyme N6-(dihydrolipoyl)lysine + NAD+ <=> Enzyme N6-(lipoyl)lysine + NADH + H+ (R07618, EC 1.8.1.4). Catalysed by dihydrolipoyl dehydrogenase: HSM_1014.
- Acetyl-CoA <=> Acetoacetyl-CoA. 2 Acetyl-CoA <=> CoA + Acetoacetyl-CoA (R00238, EC 2.3.1.9). Catalysed by acetyl-CoA C-acetyltransferase: HSM_0810.
- L-Valine <=> 3-Methyl-2-oxobutanoic acid. L-Valine + 2-Oxoglutarate <=> 3-Methyl-2-oxobutanoic acid + L-Glutamate (R01214, EC 2.6.1.42). Catalysed by branched-chain amino acid aminotransferase: HSM_1777.
- 2-Methyl-3-oxopropanoate => Propanoyl-CoA. 2-Methyl-3-oxopropanoate + CoA + NAD+ <=> Propanoyl-CoA + CO2 + NADH + H+ (R00922, EC 1.2.1.27). Catalysed by malonate-semialdehyde dehydrogenase (acetylating) / methylmalonate-semialdehyde dehydrogenase: HSM_0427.
- L-Isoleucine <=> (S)-3-Methyl-2-oxopentanoic acid. L-Isoleucine + 2-Oxoglutarate <=> (S)-3-Methyl-2-oxopentanoic acid + L-Glutamate (R02199, EC 2.6.1.42). Catalysed by branched-chain amino acid aminotransferase: HSM_1777.
